Organism: Cyanidioschyzon merolae
Source: MapMan bin assignment (Mercator4 X4, Ensembl Plants 39)

Genes assigned to this bin (1):
- CYME_CMS189C (40S ribosomal protein S3A)

MapMan bin: Protein biosynthesis > cytosolic ribosome > small subunit (SSU) > SSU proteome > RPS3a component
Identifier: 17.1.2.1.4
Parent bin: Protein biosynthesis > cytosolic ribosome > small subunit (SSU) > SSU proteome
